EMBL GEMs Fervidicella metallireducens AeB: Nitrogen metabolism
Organism: Fervidicella metallireducens AeB
5 reactions and 2 genes.
The model file names no subsystems; reactions are grouped by the subsystem or pathway that their identifiers have in BiGG, VMH, KEGG or MetaCyc, so a group may be only a fragment of its pathway.

- ATP + CO2 + Ammonium ⇌ ADP + Carbamoyl phosphate + 2 H+ in the cytosol. Carbamate kinase (EC 2.7.2.2), encoded by WP_035377990.1.
- H+ + Nitrous oxide + Nicotinamide adenine dinucleotide - reduced → H2O + Nicotinamide adenine dinucleotide + Nitrogen in the cytosol. Nitrous oxide reductase (nadh) (EC 1.7.99.6), encoded by WP_084478013.1.
- 16 ATP + 16 H2O + 4 Ferredoxin (reduced form 4:2) + Nitrogen → 16 ADP + 6 H+ + H2 + 2 Ammonium + 16 Phosphate + 4 Ferredoxin (oxidized form 4:2) in the cytosol. Nitrogenase, no gene assigned.
- 3 Ubiquinol-8 [cytosol] + 2 H+ [periplasm] + Nitrite [periplasm] → 3 Ubiquinone-8 [cytosol] + 2 H2O [periplasm] + Ammonium [periplasm]. Nitrite Reductase (Ubiquinole-8, periplasm), no gene assigned.
- 3 Menaquinol 8 [cytosol] + 2 H+ [periplasm] + Nitrite [periplasm] → 3 Menaquinone 8 [cytosol] + 2 H2O [periplasm] + Ammonium [periplasm]. Nitrite Reductase (Menaquinole-8, periplasm), no gene assigned.